L-serine biosynthesis in Thalassovita mediterranea

Class: Amino-acid biosynthesis. Proteins placed by automatic annotation (unreviewed entries).

Sub-pathway: L-serine from 3-phospho-D-glycerate
Step 1 of 3: phosphoglycerate dehydrogenase (EC 1.1.1.95); 2-oxoglutarate reductase (EC 1.1.1.399). Genes: serA (TM5383_01647, A0A0P1HC58)
  (2R)-3-phosphoglycerate + NAD(+) = 3-phosphooxypyruvate + NADH + H(+) [RHEA:12641]
  (R)-2-hydroxyglutarate + NAD(+) = 2-oxoglutarate + NADH + H(+) [RHEA:49612]
Step 2 of 3: phosphoserine transaminase (EC 2.6.1.52). Genes: serC (TM5383_01648, A0A0P1GPF1)
  O-phospho-L-serine + 2-oxoglutarate = 3-phosphooxypyruvate + L-glutamate [RHEA:14329]
Step 3 of 3: phosphoserine phosphatase (EC 3.1.3.3). Genes: serB (TM5383_01649, A0A0P1H2L7)
  O-phospho-D-serine + H2O = D-serine + phosphate [RHEA:24873]
  O-phospho-L-serine + H2O = L-serine + phosphate [RHEA:21208]
